MapMan bin: Protein homeostasis > protein quality control > ER Quality Control (ERQC) machinery > BiP chaperone system > co-chaperone (ERdj3a)
Species: Triticum dicoccoides
Database: MapMan bin assignment (PLAZA 5.0)
Identifier: 19.1.1.2.2
Parent bin: Protein homeostasis > protein quality control > ER Quality Control (ERQC) machinery > BiP chaperone system

Genes assigned to this bin (2):
- LOC119285404 (dnaJ protein ERDJ3A-like)
- LOC119290615 (dnaJ protein ERDJ3A-like)
